Organism: Streptomyces calidiresistens. Proteins placed by automatic annotation (unreviewed entries).

Sub-pathway: heme O from protoheme
Step 1 of 1: heme o synthase (EC 2.5.1.141). Genes: ctaB (FOE67_24155, A0A7W3XZ44)
  heme b + (2E,6E)-farnesyl diphosphate + H2O = Fe(II)-heme o + diphosphate [RHEA:28070]

Pathway: heme O biosynthesis (porphyrin-containing compound metabolism) in Streptomyces calidiresistens.
